Purine nucleoside salvage in Clostridium gasigenes

Class: Purine metabolism. Proteins placed by automatic annotation (unreviewed entries).

Member: purine-nucleoside phosphorylase (EC 2.4.2.1). Genes: SAMN04488529_101132 (A0A1H0LLW3), SAMN04488529_106161 (A0A1H0TAV4), SAMN04488529_1244 (A0A1H0VZR9)
  a purine 2'-deoxy-D-ribonucleoside + phosphate = a purine nucleobase + 2-deoxy-alpha-D-ribose 1-phosphate [RHEA:36431]
